Phosphatidylinositol phosphate biosynthesis in Psychromicrobium silvestre

Class: Phospholipid metabolism. Proteins placed by automatic annotation (unreviewed entries).

Member. Genes: FHU41_000511 (A0A7Y9LRJ6)
  1,2-di-(9Z-octadecenoyl)-sn-glycero-3-cytidine-5'-diphosphate + 1D-myo-inositol 3-phosphate = 1,2-di-(9Z-octadecenoyl)-sn-glycero-3-phospho-(1D-myo-inositol-3-phosphate) + CMP + H(+) [RHEA:61216]
  a CDP-1,2-diacyl-sn-glycerol + 1D-myo-inositol 3-phosphate = a 1,2-diacyl-sn-glycero-3-phospho-(1D-myo-inositol-3-phosphate) + CMP + H(+) [RHEA:60504]
